Protein homeostasis > ubiquitin-proteasome system > membrane-associated protein degradation > ER-associated protein degradation (ERAD) > delivery to proteasome > ubiquitin shuttling factor (DSK2)
Arabidopsis thaliana, MapMan bin assignment (PLAZA 5.0)

Identifier: 19.2.4.2.4.3
Parent bin: Protein homeostasis > ubiquitin-proteasome system > membrane-associated protein degradation > ER-associated protein degradation (ERAD) > delivery to proteasome

Genes assigned to this bin (2):
- AT2G17190 (ubiquitin family protein)
- DSK2 (ubiquitin family protein)
